One subsystem of EMBL GEMs Thioalkalivibrio halophilus HL17, a genome-scale metabolic model of Thioalkalivibrio halophilus HL17: 21 reactions and 22 genes.
The model file names no subsystems; reactions are grouped by the subsystem or pathway that their identifiers have in BiGG, VMH, KEGG or MetaCyc, so a group may be only a fragment of its pathway.

- L-Aspartate + GTP + IMP => N6-(1,2-Dicarboxyethyl)-AMP + GDP + 2 H+ + Phosphate in the cytosol. Adenylosuccinate synthase (EC 6.3.4.4), encoded by WP_018946844.1.
- N6-(1,2-Dicarboxyethyl)-AMP <=> AMP + Fumarate in the cytosol. Adenylsuccinate lyase (EC 4.3.2.2), encoded by WP_077243782.1.
- (S)-2-[5-Amino-1-(5-phospho-D-ribosyl)imidazole-4-carboxamido]succinate <=> 5-Amino-1-(5-Phospho-D-ribosyl)imidazole-4-carboxamide + Fumarate in the cytosol. Adenylosuccinate lyase (EC 4.3.2.2), encoded by WP_077243782.1.
- 10-Formyltetrahydrofolate + 5-Amino-1-(5-Phospho-D-ribosyl)imidazole-4-carboxamide <=> 5-Formamido-1-(5-phospho-D-ribosyl)imidazole-4-carboxamide + 5,6,7,8-Tetrahydrofolate in the cytosol. Phosphoribosylaminoimidazolecarboxamide formyltransferase (EC 2.1.2.3), encoded by WP_024329239.1.
- H2O + IMP <=> 5-Formamido-1-(5-phospho-D-ribosyl)imidazole-4-carboxamide in the cytosol. IMP cyclohydrolase (EC 3.5.4.10), encoded by WP_024329239.1.
- 10-Formyltetrahydrofolate + N1-(5-Phospho-D-ribosyl)glycinamide <=> N2-Formyl-N1-(5-phospho-D-ribosyl)glycinamide + H+ + 5,6,7,8-Tetrahydrofolate in the cytosol. Phosphoribosylglycinamide formyltransferase (EC 2.1.2.2), encoded by WP_077244086.1.
- ATP + N2-Formyl-N1-(5-phospho-D-ribosyl)glycinamide + L-Glutamine + H2O => ADP + 2-(Formamido)-N1-(5-phospho-D-ribosyl)acetamidine + L-Glutamate + H+ + Phosphate in the cytosol. Phosphoribosylformylglycinamidine synthase (EC 6.3.5.3), encoded by WP_077243527.1.
- ATP + 2-(Formamido)-N1-(5-phospho-D-ribosyl)acetamidine => ADP + 5-amino-1-(5-phospho-D-ribosyl)imidazole + 2 H+ + Phosphate in the cytosol. Phosphoribosylaminoimidazole synthase (EC 6.3.3.1), encoded by WP_018946510.1.
- L-Aspartate + Carbamoyl phosphate => N-Carbamoyl-L-aspartate + H+ + Phosphate in the cytosol. Aspartate carbamoyltransferase (EC 2.1.3.2), encoded by WP_018869678.1 or WP_018947210.1.
- (S)-Dihydroorotate + H2O <=> N-Carbamoyl-L-aspartate + H+ in the cytosol. Dihydroorotase (EC 3.5.2.3), encoded by WP_018946119.1 or WP_077244312.1.
- ATP + L-Glutamine + H2O + UTP => ADP + CTP + L-Glutamate + 2 H+ + Phosphate in the cytosol. CTP synthase (glutamine) (EC 6.3.4.2), encoded by WP_077244858.1.
- (S)-Dihydroorotate + Menaquinone 8 => Menaquinol 8 + Orotate in the cytosol. Dihydroorotic acid (menaquinone-8), encoded by WP_018947576.1 and WP_077244466.1.
- Orotidine 5'-phosphate + Diphosphate <=> Orotate + 5-Phospho-alpha-D-ribose 1-diphosphate in the cytosol. Orotate phosphoribosyltransferase (EC 2.4.2.10), encoded by WP_028492026.1.
- L-Glutamine + H2O + 5-Phospho-alpha-D-ribose 1-diphosphate => L-Glutamate + Diphosphate + 5-Phospho-beta-D-ribosylamine in the cytosol. Glutamine phosphoribosyldiphosphate amidotransferase (EC 2.4.2.14), encoded by WP_077243451.1.
- ATP + Glycine + 5-Phospho-beta-D-ribosylamine <=> ADP + N1-(5-Phospho-D-ribosyl)glycinamide + H+ + Phosphate in the cytosol. Phosphoribosylglycinamide synthase (EC 6.3.4.13), encoded by WP_026279423.1.
- ATP + Formate + N1-(5-Phospho-D-ribosyl)glycinamide => ADP + N2-Formyl-N1-(5-phospho-D-ribosyl)glycinamide + H+ + Phosphate in the cytosol. GAR transformylase-T (EC 2.1.2.-), no gene assigned.
- H2O + IMP + NAD+ => H+ + NADH + Xanthosine 5'-phosphate in the cytosol. IMP dehydrogenase (EC 1.1.1.205), encoded by WP_018871354.1 or WP_077243847.1.
- ATP + Ammonium + Xanthosine 5'-phosphate => AMP + GMP + 2 H+ + Diphosphate in the cytosol. GMP synthase (EC 6.3.5.2), encoded by WP_018870130.1.
- ATP + L-Glutamine + H2O + Xanthosine 5'-phosphate => AMP + L-Glutamate + GMP + 2 H+ + Diphosphate in the cytosol. GMP synthase (EC 6.3.5.2), encoded by WP_018870130.1 or WP_077243864.1.
- H+ + Orotidine 5'-phosphate => CO2 + UMP in the cytosol. Orotidine-5'-phosphate decarboxylase (EC 4.1.1.23), encoded by WP_077243521.1.
- 5-amino-1-(5-phospho-D-ribosyl)imidazole-4-carboxylate + L-Aspartate + ATP => (S)-2-[5-Amino-1-(5-phospho-D-ribosyl)imidazole-4-carboxamido]succinate + ADP + H+ + Phosphate in the cytosol. Phosphoribosylaminoimidazolesuccinocarboxamide synthase (EC 6.3.2.6), encoded by WP_077244759.1.

Genes: WP_077243782.1, WP_018946844.1, WP_024329239.1, WP_018869678.1, WP_018947210.1, WP_077244858.1, WP_018947576.1, WP_077244466.1, WP_018946119.1, WP_077244312.1, WP_077244086.1, WP_077243451.1, WP_018870130.1, WP_077243864.1, WP_018871354.1, WP_077243847.1, WP_077243521.1, WP_028492026.1, WP_026279423.1, WP_018946510.1, WP_077244759.1, WP_077243527.1

Subsystem: Purine and Pyrimidine Biosynthesis